Tetrahydrofolate biosynthesis in Lentzea waywayandensis

Class: Cofactor biosynthesis. Proteins placed by automatic annotation (unreviewed entries).

Sub-pathway: 2-amino-4-hydroxy-6-hydroxymethyl-7,8-dihydropteridine diphosphate from 7,8-dihydroneopterin triphosphate
Step 3 of 4: dihydroneopterin aldolase (EC 4.1.2.25). Genes: SAMN04488564_104157 (A0A1I6ECG8)
  7,8-dihydroneopterin = 6-hydroxymethyl-7,8-dihydropterin + glycolaldehyde [RHEA:10540]
Step 4 of 4: 2-amino-4-hydroxy-6-hydroxymethyldihydropteridine diphosphokinase (EC 2.7.6.3). Genes: SAMN04488564_104156 (A0A1I6ED30)
  6-hydroxymethyl-7,8-dihydropterin + ATP = (7,8-dihydropterin-6-yl)methyl diphosphate + AMP + H(+) [RHEA:11412]

Not placed at a step:
Other members. Genes: SAMN04488564_101658 (A0A1I6CZV8), SAMN04488564_106332 (A0A1I6EYI1)
